Organism: Homo sapiens
Evidence: text mining, prediction, high-throughput screens or automatic expansion of pathway diagrams; not curated as such by hand

Text-mined or predicted regulation:
1. Transcription factors without a cited paper, each regulates transcription of [this gene product]: CEBPA [PAZAR, DoRothEA confidence D]; EP300 [ENCODE-distal]

Target: NCR1
Identifier: O76036
Protein name: Natural cytotoxicity triggering receptor 1